A KEGG organism pathway
Organism: Pituophis catenifer annectens (San Diego gophersnake) (Eukaryotes > Animals > Reptiles > Squamata)
Derived from the reference map by orthology, which does not show that the pathway is active here.

## Reaction sequence 1
(1) [Protein]-L-serine => (Xyl)1 (Ser)1. UDP-D-xylose + [Protein]-L-serine <=> UDP + G00154 (R05925, EC 2.4.2.26). Catalysed by protein xylosyltransferase: XYLT2 (139310485), XYLT1 (139325454).
(2) (Xyl)1 (Ser)1 => (Gal)1 (Xyl)1 (Ser)1. UDP-D-galactose + G00154 <=> UDP + G00155 (R05926, EC 2.4.1.133). Catalysed by xylosylprotein 4-beta-galactosyltransferase: B4GALT7 (139309637).
(3) (Gal)1 (Xyl)1 (Ser)1 => (Gal)2 (Xyl)1 (Ser)1. UDP-D-galactose + G00155 <=> UDP + G00156 (R05927, EC 2.4.1.134). Catalysed by galactosylxylosylprotein 3-beta-galactosyltransferase: B3GALT6 (139326026).
(4) (Gal)2 (Xyl)1 (Ser)1 => (Gal)2 (GlcA)1 (Xyl)1 (Ser)1. UDP-D-glucuronate + G00156 <=> UDP + G00157 (R05928, EC 2.4.1.135). Catalysed by galactosylgalactosylxylosylprotein 3-beta-glucuronosyltransferase 3: B3GAT3 (139322009).

## Reaction sequence 2
(1) (Gal)2 (GlcA)1 (Xyl)1 (Ser)1 => (Gal)2 (GlcA)1 (GlcNAc)1 (Xyl)1 (Ser)1. UDP-N-acetyl-D-glucosamine + G00157 <=> UDP + G00162 (R05930, EC 2.4.1.223). Catalysed by alpha-1,4-N-acetylglucosaminyltransferase EXTL2: EXTL2 (139313869); alpha-1,4-N-acetylglucosaminyltransferase EXTL3: EXTL3 (139319382).
(2) (Gal)2 (GlcA)1 (GlcNAc)1 (Xyl)1 (Ser)1 => (Gal)2 (GlcA)2 (GlcNAc)1 (Xyl)1 (Ser)1. UDP-D-glucuronate + G00162 <=> UDP + G00163 (R05935, EC 2.4.1.225). Catalysed by glucuronyl/N-acetylglucosaminyl transferase EXT1: EXT1 (139314644), EXTL1 (139320917); glucuronyl/N-acetylglucosaminyl transferase EXT2: EXT2 (139311547).
(3) (Gal)2 (GlcA)2 (GlcNAc)1 (Xyl)1 (Ser)1 => (Gal)2 (GlcA)2 (GlcNAc)2 (Xyl)1 (Ser)1. UDP-N-acetyl-D-glucosamine + G00163 <=> UDP + G00164 (R05936, EC 2.4.1.224). Catalysed by alpha-1,4-N-acetylglucosaminyltransferase EXTL3: EXTL3.

## Further reactions
  G00164 + UDP-D-glucuronate <=> G00165 + UDP (R10138, EC 2.4.1.225). Catalysed by glucuronyl/N-acetylglucosaminyl transferase EXT1: EXT1, EXTL1; glucuronyl/N-acetylglucosaminyl transferase EXT2: EXT2.
  G00165 + UDP-N-acetyl-D-glucosamine <=> G13062 + UDP (R10139, EC 2.4.1.224). Catalysed by glucuronyl/N-acetylglucosaminyl transferase EXT1: EXT1, EXTL1; glucuronyl/N-acetylglucosaminyl transferase EXT2: EXT2.

## Other genes on the map
  GLCE (139324045): heparosan-N-sulfate-glucuronate 5-epimerase [K01793; EC 5.1.3.17]
  HS2ST1 (139313923): heparan sulfate 2-O-sulfotransferase HS2ST1 [K02513; EC 2.8.2.-]
  HS6ST1 (139318058): heparan sulfate 6-O-sulfotransferase HS6ST1 [K02514; EC 2.8.2.-]
  NDST1 (139309688): heparan sulfate N-deacetylase/N-sulfotransferase NDST1 [K02576; EC 3.5.1.-, 2.8.2.8]
  NDST2 (139317854): heparan sulfate N-deacetylase/N-sulfotransferase NDST2 [K02577; EC 3.5.1.-, 2.8.2.8]
  139320769: heparan sulfate N-deacetylase/N-sulfotransferase NDST3 [K02578; EC 3.5.1.-, 2.8.2.8]
  139320031: heparan sulfate N-deacetylase/N-sulfotransferase NDST4 [K02579; EC 3.5.1.-, 2.8.2.8]
  139325235: [heparan sulfate]-glucosamine 3-sulfotransferase 2 [K07808; EC 2.8.2.29]
  HS6ST2 (139322683): heparan sulfate 6-O-sulfotransferase HS6ST2 [K08102; EC 2.8.2.-]
  HS3ST5 (139323749): [heparan sulfate]-glucosamine 3-sulfotransferase 5 [K08104; EC 2.8.2.23]

Name of this pathway: Glycosaminoglycan biosynthesis - heparan sulfate / heparin - Pituophis catenifer annectens (San Diego gophersnake)
KEGG pathway pcae00534
Class: Metabolism > Glycan biosynthesis and metabolism

## Modules complete in this genome
  Glycosaminoglycan biosynthesis, linkage tetrasaccharide (M00057)
  Glycosaminoglycan biosynthesis, heparan sulfate backbone (M00059)
